TRNA-queuosine biosynthesis in Paracidovorax avenae ATCC 19860

Class: tRNA modification. Proteins placed by automatic annotation (unreviewed entries).

Member: preQ1 synthase (EC 1.7.1.13). Genes: queF (Acav_1183, F0QCW2)
  7-aminomethyl-7-carbaguanine + 2 NADP(+) = 7-cyano-7-carbaguanine + 2 NADPH + 3 H(+) [RHEA:13409]
Member: tRNA-guanosine(34) preQ1 transglycosylase (EC 2.4.2.29). Genes: tgt (Acav_4375, F0Q7S6)
  7-aminomethyl-7-carbaguanine + guanosine(34) in tRNA = 7-aminomethyl-7-carbaguanosine(34) in tRNA + guanine [RHEA:24104]
Member: S-adenosylmethionine:tRNA ribosyltransferase-isomerase (EC 2.4.99.17). Genes: queA (Acav_0559, F0Q654)
  7-aminomethyl-7-carbaguanosine(34) in tRNA + S-adenosyl-L-methionine = epoxyqueuosine(34) in tRNA + adenine + L-methionine + 2 H(+) [RHEA:32155]
Member: epoxyqueuosine reductase (EC 1.17.99.6). Genes: queG (Acav_1326, F0Q1A0)
  epoxyqueuosine(34) in tRNA + AH2 = queuosine(34) in tRNA + A + H2O [RHEA:32159]
